Taurine and hypotaurine metabolism - Duganella dendranthematis
KEGG pathway dug00430
Organism: Duganella dendranthematis (Prokaryotes > Bacteria > Betaproteobacteria > Duganella)
Derived from the reference map by orthology, which does not show that the pathway is active here.
Class: Metabolism > Metabolism of other amino acids

Phosphate acetyltransferase-acetate kinase pathway, acetyl-CoA => acetate (module M00579, complete in this genome)
(1) Acetyl-CoA <=> Acetyl phosphate. Acetyl-CoA + Orthophosphate <=> CoA + Acetyl phosphate (R00230, EC 2.3.1.8). Catalysed by phosphate acetyltransferase: HH213_26205.
(2) Acetyl phosphate <=> Acetate. ATP + Acetate <=> ADP + Acetyl phosphate (R00315, EC 2.7.2.1). Catalysed by acetate kinase: HH213_26200.

Further reactions
  L-Glutamate => 2-Oxoglutarate. L-Glutamate + NAD+ + H2O <=> 2-Oxoglutarate + Ammonia + NADH + H+ (R00243, EC 1.4.1.2). Catalysed by glutamate dehydrogenase: HH213_09015.
  Taurine => 5-L-Glutamyl-taurine. (5-L-Glutamyl)-peptide + Taurine <=> Peptide + 5-L-Glutamyl-taurine (R01687, EC 2.3.2.2). Catalysed by gamma-glutamyltranspeptidase / glutathione hydrolase: ggt (HH213_16250), ggt (HH213_19320).
  L-Alanine <=> Pyruvate. L-Alanine + NAD+ + H2O <=> Pyruvate + Ammonia + NADH + H+ (R00396, EC 1.4.1.1). Catalysed by alanine dehydrogenase: ald (HH213_16795).

Modules complete in this genome
  Phosphate acetyltransferase-acetate kinase pathway, acetyl-CoA => acetate (M00579)
